Threonine and Lysine Metabolism in Micromonospora carbonacea DSM 43168
Subsystem of EMBL GEMs Micromonospora carbonacea DSM 43168, a genome-scale metabolic model of Micromonospora carbonacea DSM 43168. It holds 13 reactions and 21 genes.
The model file names no subsystems; reactions are grouped by the subsystem or pathway that their identifiers have in BiGG, VMH, KEGG or MetaCyc, so a group may be only a fragment of its pathway.

- L-Aspartate + ATP ⇌ 4-Phospho-L-aspartate + ADP in the cytosol. Aspartate kinase (EC 2.7.2.4), encoded by WP_043964901.1.
- L-Aspartate 4-semialdehyde + NADP+ + Phosphate ⇌ 4-Phospho-L-aspartate + H+ + NADPH in the cytosol. Aspartate-semialdehyde dehydrogenase (EC 1.2.1.11), encoded by WP_074472211.1 or WP_074477504.1.
- L-Allo-threonine + NADP+ ⇌ L-2-Amino-3-oxobutanoate + H+ + NADPH in the cytosol. L-allo-threonine dehydrogenase (EC 1.1.1.381), encoded by WP_074472415.1 or WP_074478588.1.
- L-Homoserine + NADP+ ⇌ L-Aspartate 4-semialdehyde + H+ + NADPH in the cytosol. Homoserine dehydrogenase (NADPH) (EC 1.1.1.3), encoded by WP_077938521.1.
- L-Aspartate 4-semialdehyde + Pyruvate → 2,3-Dihydrodipicolinate + H+ + 2 H2O in the cytosol. Dihydrodipicolinate synthase, encoded by WP_074473027.1 or WP_074474056.1.
- 2,3-Dihydrodipicolinate + H+ + NADPH → NADP+ + 2,3,4,5-Tetrahydrodipicolinate in the cytosol. Dihydrodipicolinate reductase (NADPH) (EC 1.3.1.26), encoded by WP_074474054.1.
- H2O + Succinyl-CoA + 2,3,4,5-Tetrahydrodipicolinate → CoA + N-Succinyl-2-L-amino-6-oxoheptanedioate in the cytosol. Tetrahydrodipicolinate succinylase (EC 2.3.1.117), encoded by WP_074472644.1 or WP_074475861.1.
- 2-Oxoglutarate + N-Succinyl-LL-2,6-diaminoheptanedioate ⇌ L-Glutamate + N-Succinyl-2-L-amino-6-oxoheptanedioate in the cytosol. Succinyldiaminopimelate transaminase (EC 2.6.1.17), encoded by WP_074472557.1 or WP_083302445.1.
- ATP + L-Homoserine → ADP + H+ + O-Phospho-L-homoserine in the cytosol. Homoserine kinase (EC 2.7.1.39), encoded by WP_074472879.1.
- H2O + O-Phospho-L-homoserine → Phosphate + L-Threonine in the cytosol. Threonine synthase (EC 4.2.3.1), encoded by WP_074472359.1 or WP_074472755.1.
- H2O + N-Succinyl-LL-2,6-diaminoheptanedioate → LL-2,6-Diaminoheptanedioate + Succinate in the cytosol. Succinyl-diaminopimelate desuccinylase (EC 3.5.1.18), encoded by WP_074472645.1 or WP_083302534.1.
- LL-2,6-Diaminoheptanedioate ⇌ Meso-2,6-Diaminoheptanedioate in the cytosol. Diaminopimelate epimerase (EC 5.1.1.7), encoded by WP_074473954.1.
- Meso-2,6-Diaminoheptanedioate + H+ → CO2 + L-Lysine in the cytosol. Diaminopimelate decarboxylase (EC 4.1.1.20), encoded by WP_074472754.1 or WP_074475153.1.